Organism: Ilyobacter polytropus DSM 2926. Proteins placed by automatic annotation (unreviewed entries).

Member: acyl phosphate:glycerol-3-phosphate acyltransferase (EC 2.3.1.275). Genes: plsY (Ilyop_1276, E3H9E8)
  an acyl phosphate + sn-glycerol 3-phosphate = a 1-acyl-sn-glycero-3-phosphate + phosphate [RHEA:34075]
Member: phosphate acyltransferase (EC 2.3.1.274). Genes: plsX (Ilyop_1512, E3H861)
  a fatty acyl-[ACP] + phosphate = an acyl phosphate + holo-[ACP] [RHEA:42292]

Pathway: phospholipid metabolism (lipid metabolism) in Ilyobacter polytropus DSM 2926.
